RNA biosynthesis > RNA polymerase III-dependent transcription > TFIIIe transcription factor complex
Coffea canephora, MapMan bin assignment (PLAZA 5.0)

Identifier: 15.4.5
Parent bin: RNA biosynthesis > RNA polymerase III-dependent transcription
Child terms with annotated genes: RNA biosynthesis > RNA polymerase III-dependent transcription > TFIIIe transcription factor complex > component RPC82 (1); RNA biosynthesis > RNA polymerase III-dependent transcription > TFIIIe transcription factor complex > component RPC34 (1); RNA biosynthesis > RNA polymerase III-dependent transcription > TFIIIe transcription factor complex > component RPC31 (2)

RNA biosynthesis > RNA polymerase III-dependent transcription > TFIIIe transcription factor complex > component RPC82 (1):
Cc02_g02840

RNA biosynthesis > RNA polymerase III-dependent transcription > TFIIIe transcription factor complex > component RPC34 (1):
- Cc08_g05300

RNA biosynthesis > RNA polymerase III-dependent transcription > TFIIIe transcription factor complex > component RPC31 (2):
Cc02_g30070, Cc04_g02450
